Oxidative Phosphorylation in Mycoplasma leonicaptivi ATCC 49890
Subsystem of EMBL GEMs Mycoplasma leonicaptivi ATCC 49890, a genome-scale metabolic model of Mycoplasma leonicaptivi ATCC 49890. It holds 3 reactions and 1 gene.
The model file names no subsystems; reactions are grouped by the subsystem or pathway that their identifiers have in BiGG, VMH, KEGG or MetaCyc, so a group may be only a fragment of its pathway.

- 4 H+ [cytosol] + 0.5 O2 [cytosol] + Ubiquinol-8 [cytosol] → H2O [cytosol] + Ubiquinone-8 [cytosol] + 4 H+ [periplasm]. Cytochrome oxidase bo3 (ubiquinol-8: 4 protons) (periplasm), no gene assigned.
- Flavin adenine dinucleotide reduced + Ubiquinone-8 → Flavin adenine dinucleotide oxidized + Ubiquinol-8 in the cytosol. Succinate dehyrdogenase, no gene assigned.
- H+ + Nicotinamide adenine dinucleotide phosphate - reduced + Oxidized thioredoxin → Nicotinamide adenine dinucleotide phosphate + Reduced thioredoxin in the cytosol. Thioredoxin reductase (NADPH) (EC 1.8.1.9), encoded by WP_027121050.1.